DNA replication - Acinetobacter bouvetii
KEGG pathway abou03030
Organism: Acinetobacter bouvetii (Prokaryotes > Bacteria > other Gammaproteobacteria > Acinetobacter)
Projected from a reference pathway through KEGG orthologs, so not all of it need apply to this organism.
Class: Genetic Information Processing > Replication and repair

[Genes]
dnaQ (ACBO_22210): ribonuclease H [K14159; EC 3.1.26.4, 2.7.7.7]
dnaE (ACBO_13490): DNA-directed DNA polymerase [K02337; EC 2.7.7.7]
dnaX (ACBO_18910): DNA polymerase III subunit gamma/tau [K02343; EC 2.7.7.7]
holB (ACBO_19430): DNA polymerase III subunit delta' [K02341; EC 2.7.7.7]
holA (ACBO_26360): DNA polymerase III subunit delta [K02340; EC 2.7.7.7]
holC (ACBO_02060): DNA polymerase III subunit chi [K02339; EC 2.7.7.7]
ACBO_00020: hypothetical protein [K02338; EC 2.7.7.7]
dnaB (ACBO_18770): replicative DNA helicase [K02314; EC 5.6.2.3]
dnaG (ACBO_08800): DNA primase [K02316; EC 2.7.7.101]
ACBO_29360: hypothetical protein [K03111]
rnhB (ACBO_10970): ribonuclease HII [K03470; EC 3.1.26.4]
polA (ACBO_25720): DNA polymerase I [K02335; EC 2.7.7.7]
ligA_2 (ACBO_06830): DNA ligase [K01972; EC 6.5.1.2]
